Organism: Anthoceros agrestis
Source: MapMan bin assignment (PLAZA 5.0)

Genes assigned to this bin (1):
- AagrBONN_evm.TU.Sc2ySwM_228.2742

MapMan bin: Protein homeostasis > ubiquitin-proteasome system > membrane-associated protein degradation > ER-associated protein degradation (ERAD) > HRD1 E3 ubiquitin ligase complex > substrate recruitment component OS9
Identifier: 19.2.4.2.1.4
Parent bin: Protein homeostasis > ubiquitin-proteasome system > membrane-associated protein degradation > ER-associated protein degradation (ERAD) > HRD1 E3 ubiquitin ligase complex
